A KEGG organism pathway
Organism: Parabacteroides vesiculifaciens ASD2025
Projected from a reference pathway through KEGG orthologs, so not all of it need apply to this organism.
Only part of this genome's gene assignments is listed here.

[Reaction sequence 1 (genes listed for only part of it)]
1. L-Methionine => S-Adenosyl-L-methionine. Orthophosphate + Diphosphate + S-Adenosyl-L-methionine <=> ATP + L-Methionine + H2O (R00177, EC 2.5.1.6). Catalysed by S-adenosylmethionine synthetase: metK (ACPYIV_19645).
2. S-Adenosyl-L-methionine => S-Adenosyl-L-homocysteine. Reaction R04858.
3. S-Adenosyl-L-homocysteine => L-Homocysteine. S-Adenosyl-L-homocysteine + H2O <=> Adenosine + L-Homocysteine (R00192, EC 3.13.2.1). Catalysed by adenosylhomocysteinase: ahcY (ACPYIV_14400).
4. L-Serine + L-Homocysteine => L-Cystathionine. Reaction R01290.

[Further reactions]
- S-Methyl-5-thio-D-ribose 1-phosphate <=> S-Methyl-5-thio-D-ribulose 1-phosphate (R04420, EC 5.3.1.23). Catalysed by methylthioribose-1-phosphate isomerase: mtnA (ACPYIV_20535).
- L-Aspartate => 4-Phospho-L-aspartate. ATP + L-Aspartate <=> ADP + 4-Phospho-L-aspartate (R00480, EC 2.7.2.4). Catalysed by bifunctional aspartokinase / homoserine dehydrogenase 1: thrA (ACPYIV_09360).
- L-Aspartate 4-semialdehyde <=> L-Homoserine. L-Homoserine + NAD+ <=> L-Aspartate 4-semialdehyde + NADH + H+ (R01773, EC 1.1.1.3). Catalysed by bifunctional aspartokinase / homoserine dehydrogenase 1: thrA.
- L-Aspartate 4-semialdehyde <=> L-Homoserine. L-Homoserine + NADP+ <=> L-Aspartate 4-semialdehyde + NADPH + H+ (R01775, EC 1.1.1.3). Catalysed by bifunctional aspartokinase / homoserine dehydrogenase 1: thrA.
- O-Phospho-L-serine <=> 3-Phosphonooxypyruvate. O-Phospho-L-serine + 2-Oxoglutarate <=> 3-Phosphonooxypyruvate + L-Glutamate (R04173, EC 2.6.1.52). Catalysed by phosphoserine aminotransferase: serC (ACPYIV_01765).

This pathway is Cysteine and methionine metabolism - Parabacteroides vesiculifaciens ASD2025.
KEGG pathway pves00270
Class: Metabolism > Amino acid metabolism
